glycolipid desaturation

Organism: Trifolium pratense
Source: RedcloverCyc enzyme list, placed on PMN pathways by enzyme name (computationally predicted pathway/genome database)

Steps:
1. 1-18:1-2-16:0-monogalactosyldiacylglycerol + dioxygen + 2 reduced ferredoxin [iron-sulfur] cluster + 2 H+ => 1-18:2-2-16:0-monogalactosyldiacylglycerol + 2 H2O + 2 oxidized ferredoxin [iron-sulfur] cluster (EC 1.14.19.23; RXN-8294)
   no enzyme is linked to this step in the database
2. 1-18:2-2-16:0-monogalactosyldiacylglycerol + dioxygen + 2 reduced ferredoxin [iron-sulfur] cluster + 2 H+ => 1-18:3-2-16:0-monogalactosyldiacylglycerol + 2 H2O + 2 oxidized ferredoxin [iron-sulfur] cluster (EC 1.14.19.35; RXN-8295)
   no enzyme is linked to this step in the database
3. 1-18:3-2-16:0-monogalactosyldiacylglycerol + dioxygen + 2 reduced ferredoxin [iron-sulfur] cluster + 2 H+ => 1-18:3-2-16:1-monogalactosyldiacylglycerol + 2 H2O + 2 oxidized ferredoxin [iron-sulfur] cluster (EC 1.14.19.42; RXN-8307)
   enzyme: 1-18:3-2-16:0-monogalactosyldiacylglycerol desaturase, encoded by TP57577_TGAC_V2_GENE38607
4. 1-18:2-2-16:0-monogalactosyldiacylglycerol + dioxygen + 2 reduced ferredoxin [iron-sulfur] cluster + 2 H+ => 1-18:2-2-16:1-monogalactosyldiacylglycerol + 2 H2O + 2 oxidized ferredoxin [iron-sulfur] cluster (EC 1.14.19.42; RXN-8304)
   enzyme: 1-18:2-2-16:0-monogalactosyldiacylglycerol desaturase, encoded by TP57577_TGAC_V2_GENE38607
   follows step 1
5. 1-18:1-2-16:0-monogalactosyldiacylglycerol + dioxygen + 2 reduced ferredoxin [iron-sulfur] cluster + 2 H+ => 1-18:1-2-16:1-monogalactosyldiacylglycerol + 2 H2O + 2 oxidized ferredoxin [iron-sulfur] cluster (EC 1.14.19.42; RXN-1728)
   enzyme: 1-18:1-2-16:0-monogalactosyldiacylglycerol desaturase, encoded by TP57577_TGAC_V2_GENE38607
6. 1-18:1-2-16:1-monogalactosyldiacylglycerol + dioxygen + 2 reduced ferredoxin [iron-sulfur] cluster + 2 H+ => 1-18:2-2-16:1-monogalactosyldiacylglycerol + 2 H2O + 2 oxidized ferredoxin [iron-sulfur] cluster (EC 1.14.19.23; RXN-8296)
   no enzyme is linked to this step in the database
7. 1-18:2-2-16:1-monogalactosyldiacylglycerol + dioxygen + 2 reduced ferredoxin [iron-sulfur] cluster + 2 H+ => 1-18:3-2-16:1-monogalactosyldiacylglycerol + 2 H2O + 2 oxidized ferredoxin [iron-sulfur] cluster (EC 1.14.19.35; RXN-8297)
   no enzyme is linked to this step in the database
   follows step 4
8. 1-18:3-2-16:1-monogalactosyldiacylglycerol + dioxygen + 2 reduced ferredoxin [iron-sulfur] cluster + 2 H+ => 1-18:3-2-16:2-monogalactosyldiacylglycerol + 2 H2O + 2 oxidized ferredoxin [iron-sulfur] cluster (EC 1.14.19.23; RXN-8308)
   no enzyme is linked to this step in the database
   follows step 3
9. 1-18:1-2-16:1-monogalactosyldiacylglycerol + dioxygen + 2 reduced ferredoxin [iron-sulfur] cluster + 2 H+ => 1-18:1-2-16:2-monogalactosyldiacylglycerol + 2 H2O + 2 oxidized ferredoxin [iron-sulfur] cluster (EC 1.14.19.23; RXN-8302)
   no enzyme is linked to this step in the database
   follows step 5
10. 1-18:1-2-16:2-monogalactosyldiacylglycerol + dioxygen + 2 reduced ferredoxin [iron-sulfur] cluster + 2 H+ => 1-18:2-2-16:2-monogalactosyldiacylglycerol + 2 H2O + 2 oxidized ferredoxin [iron-sulfur] cluster (EC 1.14.19.23; RXN-8298)
   no enzyme is linked to this step in the database
11. 1-18:2-2-16:2-monogalactosyldiacylglycerol + dioxygen + 2 reduced ferredoxin [iron-sulfur] cluster + 2 H+ => 1-18:3-2-16:2-monogalactosyldiacylglycerol + 2 H2O + 2 oxidized ferredoxin [iron-sulfur] cluster (EC 1.14.19.35; RXN-8299)
   no enzyme is linked to this step in the database
12. 1-18:3-2-16:2-monogalactosyldiacylglycerol + dioxygen + 2 reduced ferredoxin [iron-sulfur] cluster + 2 H+ => 1-18:3-2-16:3-monogalactosyldiacylglycerol + 2 H2O + 2 oxidized ferredoxin [iron-sulfur] cluster (EC 1.14.19.35; RXN-8309)
   no enzyme is linked to this step in the database
   follows step 8
13. 1-18:1-2-16:2-monogalactosyldiacylglycerol + dioxygen + 2 reduced ferredoxin [iron-sulfur] cluster + 2 H+ => 1-18:1-2-16:3-monogalactosyldiacylglycerol + 2 H2O + 2 oxidized ferredoxin [iron-sulfur] cluster (EC 1.14.19.35; RXN-8303)
   no enzyme is linked to this step in the database
   follows step 9
14. 1-18:1-2-16:3-monogalactosyldiacylglycerol + dioxygen + 2 reduced ferredoxin [iron-sulfur] cluster + 2 H+ => 1-18:2-2-16:3-monogalactosyldiacylglycerol + 2 H2O + 2 oxidized ferredoxin [iron-sulfur] cluster (EC 1.14.19.23; RXN-8300)
   no enzyme is linked to this step in the database
15. 1-18:2-2-16:1-monogalactosyldiacylglycerol + dioxygen + 2 reduced ferredoxin [iron-sulfur] cluster + 2 H+ => 1-18:2-2-16:2-monogalactosyldiacylglycerol + 2 H2O + 2 oxidized ferredoxin [iron-sulfur] cluster (EC 1.14.19.23; RXN-8305)
   no enzyme is linked to this step in the database
   follows step 4
16. 1-18:2-2-16:2-monogalactosyldiacylglycerol + dioxygen + 2 reduced ferredoxin [iron-sulfur] cluster + 2 H+ => 1-18:2-2-16:3-monogalactosyldiacylglycerol + 2 H2O + 2 oxidized ferredoxin [iron-sulfur] cluster (EC 1.14.19.35; RXN-8306)
   no enzyme is linked to this step in the database
   follows step 10
17. 1-18:2-2-16:3-monogalactosyldiacylglycerol + dioxygen + 2 reduced ferredoxin [iron-sulfur] cluster + 2 H+ => 1-18:3-2-16:3-monogalactosyldiacylglycerol + 2 H2O + 2 oxidized ferredoxin [iron-sulfur] cluster (EC 1.14.19.35; RXN-8301)
   no enzyme is linked to this step in the database
   follows step 14
18. 1-18:2-2-18:2-monogalactosyldiacylglycerol + dioxygen + 2 reduced ferredoxin [iron-sulfur] cluster + 2 H+ => 1-18:3-2-18:2-monogalactosyldiacylglycerol + 2 H2O + 2 oxidized ferredoxin [iron-sulfur] cluster (EC 1.14.19.35; RXN-8366)
   no enzyme is linked to this step in the database
19. 1-18:3-2-18:2-monogalactosyldiacylglycerol + dioxygen + 2 reduced ferredoxin [iron-sulfur] cluster + 2 H+ => 1-18:3-2-18:3-monogalactosyldiacylglycerol + 2 H2O + 2 oxidized ferredoxin [iron-sulfur] cluster (EC 1.14.99.35; RXN-8369)
   no enzyme is linked to this step in the database
20. 1-18:2-2-18:2-monogalactosyldiacylglycerol + dioxygen + 2 reduced ferredoxin [iron-sulfur] cluster + 2 H+ => 1-18:2-2-18:3-monogalactosyldiacylglycerol + 2 H2O + 2 oxidized ferredoxin [iron-sulfur] cluster (EC 1.14.19.35; RXN-8367)
   no enzyme is linked to this step in the database
21. 1-18:2-2-18:3-monogalactosyldiacylglycerol + dioxygen + 2 reduced ferredoxin [iron-sulfur] cluster + 2 H+ => 1-18:3-2-18:3-monogalactosyldiacylglycerol + 2 H2O + 2 oxidized ferredoxin [iron-sulfur] cluster (EC 1.14.19.35; RXN-8368)
   no enzyme is linked to this step in the database
22. 1-18:1-2-16:0-digalactosyldiacylglycerol + dioxygen + 2 reduced ferredoxin [iron-sulfur] cluster + 2 H+ => 1-18:2-2-16:0-digalactosyldiacylglycerol + 2 H2O + 2 oxidized ferredoxin [iron-sulfur] cluster (EC 1.14.19.23; RXN-8363)
   no enzyme is linked to this step in the database
23. 1-18:2-2-16:0-digalactosyldiacylglycerol + dioxygen + a reduced two electron carrier => 1-18:3-2-16:0-digalactosyldiacylglycerol + 2 H2O + an oxidized electron carrier (EC 1.14.19.35; RXN-8364)
   no enzyme is linked to this step in the database
24. 1-18:2-2-18:2-digalactosyldiacylglycerol + dioxygen + 2 reduced ferredoxin [iron-sulfur] cluster + 2 H+ => 1-18:2-2-18:3-digalactosyldiacylglycerol + 2 H2O + 2 oxidized ferredoxin [iron-sulfur] cluster (EC 1.14.19.35; RXN-8313)
   no enzyme is linked to this step in the database
25. 1-18:2-2-18:3-digalactosyldiacylglycerol + dioxygen + 2 reduced ferredoxin [iron-sulfur] cluster + 2 H+ => 1-18:3-2-18:3-digalactosyldiacylglycerol + 2 H2O + 2 oxidized ferredoxin [iron-sulfur] cluster (EC 1.14.19.35; RXN-8314)
   no enzyme is linked to this step in the database
26. 1-18:2-2-18:2-digalactosyldiacylglycerol + dioxygen + 2 reduced ferredoxin [iron-sulfur] cluster + 2 H+ => 1-18:3-2-18:2-digalactosyldiacylglycerol + 2 H2O + 2 oxidized ferredoxin [iron-sulfur] cluster (EC 1.14.19.35; RXN-8310)
   no enzyme is linked to this step in the database
27. 1-18:3-2-18:2-digalactosyldiacylglycerol + dioxygen + 2 reduced ferredoxin [iron-sulfur] cluster + 2 H+ => 1-18:3-2-18:3-digalactosyldiacylglycerol + 2 H2O + 2 oxidized ferredoxin [iron-sulfur] cluster (EC 1.14.19.35; RXN-8311)
   no enzyme is linked to this step in the database
28. 1-16:0-2-18:2-digalactosyldiacylglycerol + dioxygen + 2 reduced ferredoxin [iron-sulfur] cluster + 2 H+ => 1-16:0-2-18:3-digalactosyldiacylglycerol + 2 H2O + 2 oxidized ferredoxin [iron-sulfur] cluster (EC 1.14.19.35; RXN-8365)
   no enzyme is linked to this step in the database

Genes (1): TP57577_TGAC_V2_GENE38607

Identifier: PWY-782
Synonyms: fatty acid desaturation; polyunsaturated glycolipid biosynthesis
Pathway class: Glycolipid Biosynthesis
Linked pathways: 1-18:2-2-18:2-monogalactosyldiacylglycerol -> galactolipid biosynthesis I; 1-16:0-2-18:2-digalactosyldiacylglycerol -> galactolipid biosynthesis I; 1-18:1-2-16:0-digalactosyldiacylglycerol -> galactolipid biosynthesis I; 1-18:2-2-18:2-digalactosyldiacylglycerol -> galactolipid biosynthesis I; 1-18:1-2-16:0-monogalactosyldiacylglycerol -> galactolipid biosynthesis I
Evidence in the reference record: computational

Summary (from the reference record of this pathway):
Fatty acids constitute a major component of plant membranes in the form of glycerolipids, mainly phosphoglycerolipids and glycosylglycerolipids. The majority of them have C16 or C18 carbon chains and are attached to the sn-1 and sn-2 positions of the glycerol backbone. In Arabidopsis, the major fatty acids are C16:0, C16:1, C16:2, C16:3, C18:1, C18:2, and C18:3. Unsaturated fatty acids are significant to membrane functions such as photosynthesis and cold tolerance. C16:3 and C18:3 together make up more than 90% of the fatty acid content of monogalactosyldiacylglycerol (MGDG), a major glycosylglycerolipid of leaf chloroplast membranes. C18:1 is desaturated from C18:0 in the form of stearoyl-ACP (oleate biosynthesis I (plants)) and is subsequently incorporated into glycerolipids. The rest of the unsaturated fatty acids, C16:1, C16:2, C16:3, C18:2 and C18:3, on the other hand, are desaturated from C16:0 or C18:1 after C16:0 and C18:1 are incorporated into glycerolipids. These latter desaturation processes are catalyzed by membrane-bound fatty acid desaturases, and occur in chloroplasts and ER. Fatty acid desaturation is best studied in Arabidopsis using desaturase mutants. The depicted glycosylglyceride desaturation pathway illustrates the biosynthesis of 18:3-16:3-MGDG and 18:3-18:3-DGDG, the two most abundant glycosylglycerolipid found in chloroplast membranes. It is noteworthy that desaturation occurs on both sn-1 and sn-2 acyl chains, and that the order of the desaturation steps on one chain versus the other is not known. Here, all the possible steps are presented.
